alpha-Linolenic acid metabolism - Xenorhabdus bovienii CS03
KEGG pathway xbv00592
Organism: Xenorhabdus bovienii CS03 (Prokaryotes > Bacteria > Enterobacteria > Xenorhabdus)
Genes are placed on KEGG's reference pathway by orthology. The organism may not use every step.
Class: Metabolism > Lipid metabolism

[Reactions]
OPC8-CoA => trans-2-Enoyl-OPC8-CoA. OPC8-CoA + FAD <=> trans-2-Enoyl-OPC8-CoA + FADH2 (R07888, EC 1.3.3.6). Catalysed by acyl-CoA oxidase: XBW1_2150.
3-Oxo-OPC8-CoA => OPC6-CoA. OPC6-CoA + Acetyl-CoA <=> CoA + 3-Oxo-OPC8-CoA (R07891, EC 2.3.1.16). Catalysed by acetyl-CoA acyltransferase: fadI (XBW1_1858), fadA (XBW1_4066).
OPC6-CoA => trans-2-Enoyl-OPC6-CoA. OPC6-CoA + FAD <=> trans-2-Enoyl-OPC6-CoA + FADH2 (R07892, EC 1.3.3.6). Catalysed by acyl-CoA oxidase: XBW1_2150.
3-Oxo-OPC6-CoA => OPC4-CoA. OPC4-CoA + Acetyl-CoA <=> CoA + 3-Oxo-OPC6-CoA (R07895, EC 2.3.1.16). Catalysed by acetyl-CoA acyltransferase: fadI, fadA.
OPC4-CoA => trans-2-Enoyl-OPC4-CoA. OPC4-CoA + FAD <=> trans-2-Enoyl-OPC4-CoA + FADH2 (R07896, EC 1.3.3.6). Catalysed by acyl-CoA oxidase: XBW1_2150.
3-Oxo-OPC4-CoA => (+)-7-Isojasmonic acid CoA. (+)-7-Isojasmonic acid CoA + Acetyl-CoA <=> CoA + 3-Oxo-OPC4-CoA (R07899, EC 2.3.1.16). Catalysed by acetyl-CoA acyltransferase: fadI, fadA.

[Compounds on the reference map, across all species]
Phosphatidylcholine; (9S,13S,15Z)-12-Oxophyto-10,15-dienoate; (9Z,15Z)-(13S)-12,13-Epoxyoctadeca-9,11,15-trienoic acid; (9S,13S,15Z)-12-Oxo-10,11-dihydrophyto-15-enoate; 13(S)-HPOT; (9Z,12Z,15Z)-Octadecatrienoic acid; (-)-Jasmonic acid; 3-Hexenol; Methyl jasmonate; Stearidonic acid; Traumatic acid; Traumatin; 3-Hexenal; 12-Oxo-9(Z)-dodecenoic acid; 13(S)-HOT; (+)-7-Isojasmonic acid; (+)-7-Isomethyljasmonate; Etherolenic acid; Colnelenic acid; 9(S)-HPOT; 9-Oxononanoic acid; 3,6-Nonadienal; 9,10-EOT; 10-OPDA; 9(S)-HOT; OPC8-CoA; trans-2-Enoyl-OPC8-CoA; 3-Oxo-OPC8-CoA; OPC6-CoA; trans-2-Enoyl-OPC6-CoA; 3-Oxo-OPC6-CoA; OPC4-CoA; trans-2-Enoyl-OPC4-CoA; 3-Oxo-OPC4-CoA; (+)-7-Isojasmonic acid CoA; 2(R)-HPOT; 2(R)-HOT; Heptadecatrienal; Norlinolenic acid; Volicitin; 17-Hydroxylinolenic acid; (3Z)-Hex-3-en-1-yl acetate; 9-Hydroxy-12-oxo-10(E),15(Z)-octadecadienoic acid; 9-Hydroxy-12-oxo-15(Z)-octadecenoic acid
